# Valine, leucine and isoleucine biosynthesis - Faucicola osloensis
KEGG pathway mos00290
Organism: Faucicola osloensis (Prokaryotes > Bacteria > other Gammaproteobacteria > Faucicola)
Projected from a reference pathway through KEGG orthologs, so not all of it need apply to this organism.
Class: Metabolism > Amino acid metabolism

Valine/isoleucine biosynthesis, pyruvate => valine / 2-oxobutanoate => isoleucine (module M00019, complete in this genome)
Step 1: Pyruvate => (S)-2-Acetolactate. (S)-2-Acetolactate + CO2 <=> 2 Pyruvate (R00226, EC 2.2.1.6). Catalysed by acetolactate synthase I/II/III large subunit: AXE82_00740; acetolactate synthase I/III small subunit: AXE82_00745.
Step 2: (S)-2-Acetolactate <=> 3-Hydroxy-3-methyl-2-oxobutanoic acid (R05071, EC 1.1.1.86). Catalysed by ketol-acid reductoisomerase: AXE82_00750.
Step 3: 3-Hydroxy-3-methyl-2-oxobutanoic acid <=> (R)-2,3-Dihydroxy-3-methylbutanoate. (R)-2,3-Dihydroxy-3-methylbutanoate + NADP+ <=> 3-Hydroxy-3-methyl-2-oxobutanoic acid + NADPH + H+ (R04440, EC 1.1.1.86). Catalysed by ketol-acid reductoisomerase: AXE82_00750.
Alternative to steps 2-3: (S)-2-Acetolactate => (R)-2,3-Dihydroxy-3-methylbutanoate. (R)-2,3-Dihydroxy-3-methylbutanoate + NADP+ <=> (S)-2-Acetolactate + NADPH + H+ (R04439, EC 1.1.1.86). Catalysed by ketol-acid reductoisomerase: AXE82_00750.
Step 4: (R)-2,3-Dihydroxy-3-methylbutanoate => 3-Methyl-2-oxobutanoic acid. (R)-2,3-Dihydroxy-3-methylbutanoate <=> 3-Methyl-2-oxobutanoic acid + H2O (R04441, EC 4.2.1.9). Catalysed by dihydroxy-acid dehydratase: AXE82_02560.
Step 5: 3-Methyl-2-oxobutanoic acid => L-Valine. L-Valine + 2-Oxoglutarate <=> 3-Methyl-2-oxobutanoic acid + L-Glutamate (R01214, EC 2.6.1.42). Catalysed by branched-chain amino acid aminotransferase: AXE82_00310.
Step 6: New starting compound: 2-Oxobutanoate => (S)-2-Aceto-2-hydroxybutanoate. Pyruvate + 2-Oxobutanoate <=> (S)-2-Aceto-2-hydroxybutanoate + CO2 (R08648, EC 2.2.1.6). Catalysed by acetolactate synthase I/II/III large subunit: AXE82_00740; acetolactate synthase I/III small subunit: AXE82_00745.
Step 7: (S)-2-Aceto-2-hydroxybutanoate <=> (R)-3-Hydroxy-3-methyl-2-oxopentanoate (R05069, EC 1.1.1.86). Catalysed by ketol-acid reductoisomerase: AXE82_00750.
Step 8: (R)-3-Hydroxy-3-methyl-2-oxopentanoate <=> (R)-2,3-Dihydroxy-3-methylpentanoate. (R)-2,3-Dihydroxy-3-methylpentanoate + NADP+ <=> (R)-3-Hydroxy-3-methyl-2-oxopentanoate + NADPH + H+ (R05068, EC 1.1.1.86). Catalysed by ketol-acid reductoisomerase: AXE82_00750.
Step 9: (R)-2,3-Dihydroxy-3-methylpentanoate => (S)-3-Methyl-2-oxopentanoic acid. (R)-2,3-Dihydroxy-3-methylpentanoate <=> (S)-3-Methyl-2-oxopentanoic acid + H2O (R05070, EC 4.2.1.9). Catalysed by dihydroxy-acid dehydratase: AXE82_02560.
Step 10: (S)-3-Methyl-2-oxopentanoic acid => L-Isoleucine. L-Isoleucine + 2-Oxoglutarate <=> (S)-3-Methyl-2-oxopentanoic acid + L-Glutamate (R02199, EC 2.6.1.42). Catalysed by branched-chain amino acid aminotransferase: AXE82_00310.

Leucine biosynthesis, 2-oxoisovalerate => 2-oxoisocaproate (module M00432, complete in this genome)
Step 1: 3-Methyl-2-oxobutanoic acid + Acetyl-CoA => alpha-Isopropylmalate. alpha-Isopropylmalate + CoA <=> Acetyl-CoA + 3-Methyl-2-oxobutanoic acid + H2O (R01213, EC 2.3.3.13). Catalysed by 2-isopropylmalate synthase: AXE82_00095.
Step 2: alpha-Isopropylmalate <=> (2R,3S)-3-Isopropylmalate. alpha-Isopropylmalate <=> 2-Isopropylmaleate + H2O (R03968, EC 4.2.1.33). Catalysed by 3-isopropylmalate/(R)-2-methylmalate dehydratase large subunit: AXE82_02970; 3-isopropylmalate/(R)-2-methylmalate dehydratase small subunit: AXE82_02975. Then: (2R,3S)-3-Isopropylmalate <=> 2-Isopropylmaleate + H2O (R04001, EC 4.2.1.33). Catalysed by 3-isopropylmalate/(R)-2-methylmalate dehydratase large subunit: AXE82_02970; 3-isopropylmalate/(R)-2-methylmalate dehydratase small subunit: AXE82_02975.
Step 3: (2R,3S)-3-Isopropylmalate => 4-Methyl-2-oxopentanoate. (2R,3S)-3-Isopropylmalate + NAD+ <=> (2S)-2-Isopropyl-3-oxosuccinate + NADH + H+ (R04426, EC 1.1.1.85). Catalysed by 3-isopropylmalate dehydrogenase: AXE82_02985. Then: 4-Methyl-2-oxopentanoate + CO2 <=> (2S)-2-Isopropyl-3-oxosuccinate (R01652). Non-enzymatic.

Isoleucine biosynthesis, pyruvate => 2-oxobutanoate (module M00535, partly present)
Step 1: Pyruvate => (R)-2-Methylmalate. Reaction R07399. No gene is listed for this step.
Step 2: (R)-2-Methylmalate => 2-Methylmaleate. (R)-2-Methylmalate <=> 2-Methylmaleate + H2O (R03896, EC 4.2.1.35). Catalysed by 3-isopropylmalate/(R)-2-methylmalate dehydratase large subunit: AXE82_02970; 3-isopropylmalate/(R)-2-methylmalate dehydratase small subunit: AXE82_02975.
Step 3: 2-Methylmaleate => D-erythro-3-Methylmalate. 2-Methylmaleate + H2O <=> D-erythro-3-Methylmalate (R03898, EC 4.2.1.35). Catalysed by 3-isopropylmalate/(R)-2-methylmalate dehydratase large subunit: AXE82_02970; 3-isopropylmalate/(R)-2-methylmalate dehydratase small subunit: AXE82_02975.
Step 4: D-erythro-3-Methylmalate => 2-Oxobutanoate. 2-Oxobutanoate + CO2 + NADH + H+ <=> D-erythro-3-Methylmalate + NAD+ (R00994, EC 1.1.1.85). Catalysed by 3-isopropylmalate dehydrogenase: AXE82_02985.

Further reactions
L-Threonine => 2-Oxobutanoate. L-Threonine <=> 2-Oxobutanoate + Ammonia (R00996, EC 4.3.1.19). Catalysed by threonine dehydratase: AXE82_00290.
3-Methyl-2-oxobutanoic acid <=> L-Valine. L-Valine + Pyruvate <=> 3-Methyl-2-oxobutanoic acid + L-Alanine (R01215, EC 2.6.1.66). Catalysed by valine--pyruvate aminotransferase: AXE82_06895; alanine-synthesizing transaminase: AXE82_09170.
L-Leucine <=> 4-Methyl-2-oxopentanoate. L-Leucine + 2-Oxoglutarate <=> 4-Methyl-2-oxopentanoate + L-Glutamate (R01090, EC 2.6.1.42). Catalysed by branched-chain amino acid aminotransferase: AXE82_00310.

Compounds on the reference map, across all species
Pyruvate; Acetyl-CoA; 2-Oxobutanoate; L-Leucine; 3-Methyl-2-oxobutanoic acid; L-Valine; L-Threonine; 4-Methyl-2-oxopentanoate; L-Isoleucine; (S)-3-Methyl-2-oxopentanoic acid; 2-Methylmaleate; alpha-Isopropylmalate; (R)-2-Methylmalate; 2-Isopropylmaleate; 3-Hydroxy-3-methyl-2-oxobutanoic acid; (2S)-2-Isopropyl-3-oxosuccinate; (R)-2,3-Dihydroxy-3-methylbutanoate; (2R,3S)-3-Isopropylmalate; (S)-2-Aceto-2-hydroxybutanoate; (R)-2,3-Dihydroxy-3-methylpentanoate; (S)-2-Acetolactate; D-erythro-3-Methylmalate; (R)-3-Hydroxy-3-methyl-2-oxopentanoate

Modules complete in this genome
Valine/isoleucine biosynthesis, pyruvate => valine / 2-oxobutanoate => isoleucine (M00019)
Isoleucine biosynthesis, threonine => 2-oxobutanoate => isoleucine (M00570)
Leucine biosynthesis, 2-oxoisovalerate => 2-oxoisocaproate (M00432)

Related pathways
Glycine, serine and threonine metabolism; Valine, leucine and isoleucine degradation; Pyruvate metabolism
